Pathway: Fatty acid degradation - Thalassotalea sp. HSM 43
KEGG pathway tht00071
Organism: Thalassotalea sp. HSM 43 (Prokaryotes > Bacteria > other Gammaproteobacteria > Thalassotalea)
Projected from a reference pathway through KEGG orthologs, so not all of it need apply to this organism.
Class: Metabolism > Lipid metabolism

[beta-Oxidation (module M00087, complete in this genome)]
1) Palmitoyl-CoA => trans-Hexadec-2-enoyl-CoA. Palmitoyl-CoA + FAD <=> trans-Hexadec-2-enoyl-CoA + FADH2 (R01279, EC 1.3.8.7, 1.3.99.-). Catalysed by acyl-CoA dehydrogenase: E2K93_02555; acyl-CoA dehydrogenase: E2K93_15060.
2) trans-Hexadec-2-enoyl-CoA <=> (S)-3-Hydroxyhexadecanoyl-CoA. (S)-3-Hydroxyhexadecanoyl-CoA <=> trans-Hexadec-2-enoyl-CoA + H2O (R04738, EC 4.2.1.17). Catalysed by 3-hydroxyacyl-CoA dehydrogenase / enoyl-CoA hydratase / 3-hydroxybutyryl-CoA epimerase: fadJ (E2K93_02640); 3-hydroxyacyl-CoA dehydrogenase / enoyl-CoA hydratase / 3-hydroxybutyryl-CoA epimerase / enoyl-CoA isomerase: fadB (E2K93_05250).
3) (S)-3-Hydroxyhexadecanoyl-CoA <=> 3-Oxopalmitoyl-CoA. (S)-3-Hydroxyhexadecanoyl-CoA + NAD+ <=> 3-Oxopalmitoyl-CoA + NADH + H+ (R04737, EC 1.1.1.35). Catalysed by 3-hydroxyacyl-CoA dehydrogenase / enoyl-CoA hydratase / 3-hydroxybutyryl-CoA epimerase: fadJ; 3-hydroxyacyl-CoA dehydrogenase / enoyl-CoA hydratase / 3-hydroxybutyryl-CoA epimerase / enoyl-CoA isomerase: fadB.
4) 3-Oxopalmitoyl-CoA <=> Tetradecanoyl-CoA + Acetyl-CoA. Tetradecanoyl-CoA + Acetyl-CoA <=> CoA + 3-Oxopalmitoyl-CoA (R03991, EC 2.3.1.16). Catalysed by acetyl-CoA acyltransferase: fadA (E2K93_05245), fadI (E2K93_02645).
5) Tetradecanoyl-CoA => trans-Tetradec-2-enoyl-CoA. Tetradecanoyl-CoA + FAD <=> trans-Tetradec-2-enoyl-CoA + FADH2 (R03990, EC 1.3.8.7, 1.3.99.-). Catalysed by acyl-CoA dehydrogenase: E2K93_02555; acyl-CoA dehydrogenase: E2K93_15060.
6) trans-Tetradec-2-enoyl-CoA <=> (S)-3-Hydroxytetradecanoyl-CoA. (S)-3-Hydroxytetradecanoyl-CoA <=> trans-Tetradec-2-enoyl-CoA + H2O (R04740, EC 4.2.1.17). Catalysed by 3-hydroxyacyl-CoA dehydrogenase / enoyl-CoA hydratase / 3-hydroxybutyryl-CoA epimerase: fadJ; 3-hydroxyacyl-CoA dehydrogenase / enoyl-CoA hydratase / 3-hydroxybutyryl-CoA epimerase / enoyl-CoA isomerase: fadB.
7) (S)-3-Hydroxytetradecanoyl-CoA <=> 3-Oxotetradecanoyl-CoA. (S)-3-Hydroxytetradecanoyl-CoA + NAD+ <=> 3-Oxotetradecanoyl-CoA + NADH (R04739, EC 1.1.1.35). Catalysed by 3-hydroxyacyl-CoA dehydrogenase / enoyl-CoA hydratase / 3-hydroxybutyryl-CoA epimerase: fadJ; 3-hydroxyacyl-CoA dehydrogenase / enoyl-CoA hydratase / 3-hydroxybutyryl-CoA epimerase / enoyl-CoA isomerase: fadB.
8) 3-Oxotetradecanoyl-CoA <=> Lauroyl-CoA + Acetyl-CoA. Lauroyl-CoA + Acetyl-CoA <=> CoA + 3-Oxotetradecanoyl-CoA (R03858, EC 2.3.1.16). Catalysed by acetyl-CoA acyltransferase: fadA, fadI.
9) Lauroyl-CoA => 2-trans-Dodecenoyl-CoA. Lauroyl-CoA + FAD <=> 2-trans-Dodecenoyl-CoA + FADH2 (R03857, EC 1.3.8.7, 1.3.99.-). Catalysed by acyl-CoA dehydrogenase: E2K93_02555; acyl-CoA dehydrogenase: E2K93_15060.
10) 2-trans-Dodecenoyl-CoA <=> (S)-3-Hydroxydodecanoyl-CoA. (S)-3-Hydroxydodecanoyl-CoA <=> 2-trans-Dodecenoyl-CoA + H2O (R04170, EC 4.2.1.17). Catalysed by 3-hydroxyacyl-CoA dehydrogenase / enoyl-CoA hydratase / 3-hydroxybutyryl-CoA epimerase: fadJ; 3-hydroxyacyl-CoA dehydrogenase / enoyl-CoA hydratase / 3-hydroxybutyryl-CoA epimerase / enoyl-CoA isomerase: fadB.
11) (S)-3-Hydroxydodecanoyl-CoA <=> 3-Oxododecanoyl-CoA. (S)-3-Hydroxydodecanoyl-CoA + NAD+ <=> 3-Oxododecanoyl-CoA + NADH + H+ (R04741, EC 1.1.1.35). Catalysed by 3-hydroxyacyl-CoA dehydrogenase / enoyl-CoA hydratase / 3-hydroxybutyryl-CoA epimerase: fadJ; 3-hydroxyacyl-CoA dehydrogenase / enoyl-CoA hydratase / 3-hydroxybutyryl-CoA epimerase / enoyl-CoA isomerase: fadB.
12) 3-Oxododecanoyl-CoA <=> Decanoyl-CoA + Acetyl-CoA. Decanoyl-CoA + Acetyl-CoA <=> CoA + 3-Oxododecanoyl-CoA (R04742, EC 2.3.1.16). Catalysed by acetyl-CoA acyltransferase: fadA, fadI.
13) Decanoyl-CoA => trans-Dec-2-enoyl-CoA. Decanoyl-CoA + FAD <=> trans-Dec-2-enoyl-CoA + FADH2 (R04754, EC 1.3.8.7, 1.3.99.-). Catalysed by acyl-CoA dehydrogenase: E2K93_02555; acyl-CoA dehydrogenase: E2K93_15060.
14) trans-Dec-2-enoyl-CoA <=> (S)-Hydroxydecanoyl-CoA. (S)-Hydroxydecanoyl-CoA <=> trans-Dec-2-enoyl-CoA + H2O (R04744, EC 4.2.1.17). Catalysed by 3-hydroxyacyl-CoA dehydrogenase / enoyl-CoA hydratase / 3-hydroxybutyryl-CoA epimerase: fadJ; 3-hydroxyacyl-CoA dehydrogenase / enoyl-CoA hydratase / 3-hydroxybutyryl-CoA epimerase / enoyl-CoA isomerase: fadB.
15) (S)-Hydroxydecanoyl-CoA <=> 3-Oxodecanoyl-CoA. Reaction R04743. No gene is listed for this step.
16) 3-Oxodecanoyl-CoA <=> Octanoyl-CoA + Acetyl-CoA. Octanoyl-CoA + Acetyl-CoA <=> CoA + 3-Oxodecanoyl-CoA (R03778, EC 2.3.1.16). Catalysed by acetyl-CoA acyltransferase: fadA, fadI.
17) Octanoyl-CoA => trans-Oct-2-enoyl-CoA. Octanoyl-CoA + FAD <=> trans-Oct-2-enoyl-CoA + FADH2 (R03777, EC 1.3.8.7, 1.3.99.-). Catalysed by acyl-CoA dehydrogenase: E2K93_02555; acyl-CoA dehydrogenase: E2K93_15060.
18) trans-Oct-2-enoyl-CoA <=> (S)-3-Hydroxyoctanoyl-CoA. (S)-3-Hydroxyoctanoyl-CoA <=> trans-Oct-2-enoyl-CoA + H2O (R04746, EC 4.2.1.17). Catalysed by 3-hydroxyacyl-CoA dehydrogenase / enoyl-CoA hydratase / 3-hydroxybutyryl-CoA epimerase: fadJ; 3-hydroxyacyl-CoA dehydrogenase / enoyl-CoA hydratase / 3-hydroxybutyryl-CoA epimerase / enoyl-CoA isomerase: fadB.
19) (S)-3-Hydroxyoctanoyl-CoA <=> 3-Oxooctanoyl-CoA. (S)-3-Hydroxyoctanoyl-CoA + NAD+ <=> 3-Oxooctanoyl-CoA + NADH + H+ (R04745, EC 1.1.1.35). Catalysed by 3-hydroxyacyl-CoA dehydrogenase / enoyl-CoA hydratase / 3-hydroxybutyryl-CoA epimerase: fadJ; 3-hydroxyacyl-CoA dehydrogenase / enoyl-CoA hydratase / 3-hydroxybutyryl-CoA epimerase / enoyl-CoA isomerase: fadB.
20) 3-Oxooctanoyl-CoA <=> Hexanoyl-CoA + Acetyl-CoA. Hexanoyl-CoA + Acetyl-CoA <=> CoA + 3-Oxooctanoyl-CoA (R04747, EC 2.3.1.16). Catalysed by acetyl-CoA acyltransferase: fadA, fadI.
21) Hexanoyl-CoA => trans-Hex-2-enoyl-CoA. Hexanoyl-CoA + FAD <=> trans-Hex-2-enoyl-CoA + FADH2 (R04751, EC 1.3.8.7, 1.3.99.-). Catalysed by acyl-CoA dehydrogenase: E2K93_02555; acyl-CoA dehydrogenase: E2K93_15060.
22) trans-Hex-2-enoyl-CoA <=> (S)-Hydroxyhexanoyl-CoA. (S)-Hydroxyhexanoyl-CoA <=> trans-Hex-2-enoyl-CoA + H2O (R04749, EC 4.2.1.17). Catalysed by 3-hydroxyacyl-CoA dehydrogenase / enoyl-CoA hydratase / 3-hydroxybutyryl-CoA epimerase: fadJ; 3-hydroxyacyl-CoA dehydrogenase / enoyl-CoA hydratase / 3-hydroxybutyryl-CoA epimerase / enoyl-CoA isomerase: fadB.
23) (S)-Hydroxyhexanoyl-CoA <=> 3-Oxohexanoyl-CoA. (S)-Hydroxyhexanoyl-CoA + NAD+ <=> 3-Oxohexanoyl-CoA + NADH + H+ (R04748, EC 1.1.1.35). Catalysed by 3-hydroxyacyl-CoA dehydrogenase / enoyl-CoA hydratase / 3-hydroxybutyryl-CoA epimerase: fadJ; 3-hydroxyacyl-CoA dehydrogenase / enoyl-CoA hydratase / 3-hydroxybutyryl-CoA epimerase / enoyl-CoA isomerase: fadB.
24) 3-Oxohexanoyl-CoA <=> Butanoyl-CoA + Acetyl-CoA. Acetyl-CoA + Butanoyl-CoA <=> CoA + 3-Oxohexanoyl-CoA (R01177, EC 2.3.1.16, 2.3.1.9). Catalysed by acetyl-CoA C-acetyltransferase: E2K93_16500, E2K93_14195, E2K93_14320, E2K93_14335; acetyl-CoA acyltransferase: fadA, fadI.
25) Butanoyl-CoA => Crotonoyl-CoA. Butanoyl-CoA + FAD <=> FADH2 + Crotonoyl-CoA (R01175, EC 1.3.8.7, 1.3.99.-). Catalysed by acyl-CoA dehydrogenase: E2K93_02555; acyl-CoA dehydrogenase: E2K93_15060.
26) Crotonoyl-CoA <=> (S)-3-Hydroxybutanoyl-CoA. (S)-3-Hydroxybutanoyl-CoA <=> Crotonoyl-CoA + H2O (R03026, EC 4.2.1.17). Catalysed by 3-hydroxyacyl-CoA dehydrogenase / enoyl-CoA hydratase / 3-hydroxybutyryl-CoA epimerase: fadJ; 3-hydroxyacyl-CoA dehydrogenase / enoyl-CoA hydratase / 3-hydroxybutyryl-CoA epimerase / enoyl-CoA isomerase: fadB.
27) (S)-3-Hydroxybutanoyl-CoA <=> Acetoacetyl-CoA. (S)-3-Hydroxybutanoyl-CoA + NAD+ <=> Acetoacetyl-CoA + NADH + H+ (R01975, EC 1.1.1.35). Catalysed by 3-hydroxyacyl-CoA dehydrogenase / enoyl-CoA hydratase / 3-hydroxybutyryl-CoA epimerase: fadJ; 3-hydroxyacyl-CoA dehydrogenase / enoyl-CoA hydratase / 3-hydroxybutyryl-CoA epimerase / enoyl-CoA isomerase: fadB.
28) Acetoacetyl-CoA <=> Acetyl-CoA. 2 Acetyl-CoA <=> CoA + Acetoacetyl-CoA (R00238, EC 2.3.1.16, 2.3.1.9). Catalysed by acetyl-CoA C-acetyltransferase: E2K93_16500, E2K93_14195, E2K93_14320, E2K93_14335; acetyl-CoA acyltransferase: fadA, fadI.

[Further reactions]
  Hexadecanoic acid <=> Palmitoyl-CoA. ATP + Hexadecanoic acid + CoA <=> AMP + Palmitoyl-CoA + Diphosphate (R01280, EC 6.2.1.3). Catalysed by long-chain-fatty-acid---CoA ligase: E2K93_02080, E2K93_00560, fadD (E2K93_01170).
  (S)-3-Hydroxybutanoyl-CoA <=> (R)-3-Hydroxybutanoyl-CoA (R03276, EC 5.1.2.3). Catalysed by 3-hydroxyacyl-CoA dehydrogenase / enoyl-CoA hydratase / 3-hydroxybutyryl-CoA epimerase: fadJ; 3-hydroxyacyl-CoA dehydrogenase / enoyl-CoA hydratase / 3-hydroxybutyryl-CoA epimerase / enoyl-CoA isomerase: fadB.
  Acyl-carrier protein + Long-chain fatty acid <=> Long-chain acyl-[acyl-carrier protein]. ATP + Long-chain fatty acid + Acyl-carrier protein <=> AMP + Diphosphate + Long-chain acyl-[acyl-carrier protein] (R01406, EC 6.2.1.20). Catalysed by acyl-[acyl-carrier-protein]-phospholipid O-acyltransferase / long-chain-fatty-acid--[acyl-carrier-protein] ligase: E2K93_03400.
  Glutaryl-CoA => Crotonoyl-CoA. Glutaryl-CoA + FAD <=> FADH2 + Crotonoyl-CoA + CO2 (R02487, EC 1.3.8.6). Catalysed by glutaryl-CoA dehydrogenase: E2K93_08915.
  cis,cis-3,6-Dodecadienoyl-CoA <=> trans,cis-Lauro-2,6-dienoyl-CoA (R04756, EC 5.3.3.8). Catalysed by 3-hydroxyacyl-CoA dehydrogenase / enoyl-CoA hydratase / 3-hydroxybutyryl-CoA epimerase / enoyl-CoA isomerase: fadB.
  Primary alcohol <=> Aldehyde. Primary alcohol + NAD+ <=> Aldehyde + NADH + H+ (R00623, EC 1.1.1.1). Catalysed by S-(hydroxymethyl)glutathione dehydrogenase / alcohol dehydrogenase: E2K93_00230; acetaldehyde dehydrogenase / alcohol dehydrogenase: adhE (E2K93_02065); alcohol dehydrogenase: yiaY (E2K93_04515).
  Aldehyde <=> Fatty acid. Aldehyde + NAD+ + H2O <=> Fatty acid + NADH + H+ (R00631, EC 1.2.1.3). Catalysed by aldehyde dehydrogenase (NAD+): E2K93_06080, E2K93_16585, E2K93_12805.
  Oxidized rubredoxin => Reduced rubredoxin. 2 Reduced rubredoxin + NAD+ + H+ <=> 2 Oxidized rubredoxin + NADH (R02000, EC 1.18.1.1). Catalysed by rubredoxin---NAD+ reductase: E2K93_08950.

[Compounds on the reference map, across all species]
CoA; Acetyl-CoA; Aldehyde; Butanoyl-CoA; Palmitoyl-CoA; Fatty acid; Primary alcohol; Acyl-carrier protein; Hexadecanoic acid; Acetoacetyl-CoA; Reduced rubredoxin; Oxidized rubredoxin; Glutarate; Hexadecanal; Glutaryl-CoA; Long-chain fatty acid; 1-Hexadecanol; Crotonoyl-CoA; (S)-3-Hydroxybutanoyl-CoA; Alkane; Lauroyl-CoA; Octanoyl-CoA; Tetradecanoyl-CoA; L-Palmitoylcarnitine; 2-trans-Dodecenoyl-CoA; omega-Hydroxy fatty acid; (R)-3-Hydroxybutanoyl-CoA; alpha-Hydroxy fatty acid; (S)-3-Hydroxyhexadecanoyl-CoA; 3-Oxopalmitoyl-CoA; (S)-3-Hydroxytetradecanoyl-CoA; 3-Oxotetradecanoyl-CoA; (S)-3-Hydroxydodecanoyl-CoA; 3-Oxododecanoyl-CoA; (S)-Hydroxydecanoyl-CoA; 3-Oxodecanoyl-CoA; (S)-3-Hydroxyoctanoyl-CoA; 3-Oxooctanoyl-CoA; (S)-Hydroxyhexanoyl-CoA; 3-Oxohexanoyl-CoA; Hexanoyl-CoA; trans-Hex-2-enoyl-CoA; trans-Hexadec-2-enoyl-CoA; trans-Tetradec-2-enoyl-CoA; Decanoyl-CoA; trans-Dec-2-enoyl-CoA; trans-Oct-2-enoyl-CoA; trans,cis-Lauro-2,6-dienoyl-CoA; cis,cis-3,6-Dodecadienoyl-CoA; Long-chain acyl-[acyl-carrier protein]

[Modules complete in this genome]
  beta-Oxidation, acyl-CoA synthesis (M00086)
  beta-Oxidation (M00087)

[Related pathways]
  Citrate cycle (TCA cycle); Fatty acid biosynthesis; Glycerolipid metabolism; Glyoxylate and dicarboxylate metabolism; Butanoate metabolism
